Urea cycle in Solilutibacter pythonis

Class: Nitrogen metabolism. Proteins placed by automatic annotation (unreviewed entries).

Sub-pathway: L-ornithine and urea from L-arginine
Step 1 of 1: arginase (EC 3.5.3.1). Genes: rocF (EBB59_05790, A0A3M2HWF8)
  L-arginine + H2O = urea + L-ornithine [RHEA:20569]
